Pathway: Chloroalkane and chloroalkene degradation - Moellerella wisconsensis
KEGG pathway mwi00625
Organism: Moellerella wisconsensis (Prokaryotes > Bacteria > Enterobacteria > Moellerella)
Projected from a reference pathway through KEGG orthologs, so not all of it need apply to this organism.
Class: Metabolism > Xenobiotics biodegradation and metabolism

## Reactions
- trans-3-Chloro-2-propene-1-ol => trans-3-Chloroallyl aldehyde. trans-3-Chloro-2-propene-1-ol + NAD+ <=> trans-3-Chloroallyl aldehyde + NADH + H+ (R05233, EC 1.1.1.1). Catalysed by S-(hydroxymethyl)glutathione dehydrogenase / alcohol dehydrogenase: MNY66_13965, frmA (MNY66_16885); acetaldehyde dehydrogenase / alcohol dehydrogenase: adhE (MNY66_08515); alcohol dehydrogenase, propanol-preferring: adhP (MNY66_07615).
- cis-3-Chloro-2-propene-1-ol => cis-3-Chloroallyl aldehyde. cis-3-Chloro-2-propene-1-ol + NAD+ <=> cis-3-Chloroallyl aldehyde + NADH + H+ (R05234, EC 1.1.1.1). Catalysed by S-(hydroxymethyl)glutathione dehydrogenase / alcohol dehydrogenase: MNY66_13965, frmA; acetaldehyde dehydrogenase / alcohol dehydrogenase: adhE; alcohol dehydrogenase, propanol-preferring: adhP.
